Purine metabolism - Methanolobus zinderi
KEGG pathway mzi00230
Organism: Methanolobus zinderi (Prokaryotes > Archaea > Methanobacteriota > Methanolobus)
Derived from the reference map by orthology, which does not show that the pathway is active here.
Only part of this genome's gene assignments is listed here.
Class: Metabolism > Nucleotide metabolism

[Adenine ribonucleotide biosynthesis, IMP => ADP,ATP (module M00049, complete in this genome)]
1. IMP => N6-(1,2-Dicarboxyethyl)-AMP. GTP + IMP + L-Aspartate <=> GDP + Orthophosphate + N6-(1,2-Dicarboxyethyl)-AMP (R01135, EC 6.3.4.4). Catalysed by adenylosuccinate synthase: HWN40_04985.
2. N6-(1,2-Dicarboxyethyl)-AMP => AMP. N6-(1,2-Dicarboxyethyl)-AMP <=> Fumarate + AMP (R01083, EC 4.3.2.2). Catalysed by adenylosuccinate lyase: HWN40_03185.
3. AMP <=> ADP. ATP + AMP <=> 2 ADP (R00127, EC 2.7.4.3). Catalysed by adenylate kinase: HWN40_02965; adenylate kinase: HWN40_12035.
4. ADP <=> ATP. ATP + NDP <=> ADP + Nucleoside triphosphate (R00331, EC 2.7.4.6). Catalysed by nucleoside-diphosphate kinase: ndk (HWN40_08405).

[De novo purine biosynthesis, PRPP + glutamine => IMP (module M00048, partly present)]
1. 5-Phospho-alpha-D-ribose 1-diphosphate + L-Glutamine => 5-Phosphoribosylamine. 5-Phosphoribosylamine + Diphosphate + L-Glutamate <=> L-Glutamine + 5-Phospho-alpha-D-ribose 1-diphosphate + H2O (R01072, EC 2.4.2.14). Catalysed by amidophosphoribosyltransferase: purF (HWN40_08740).
2. 5-Phosphoribosylamine => 5'-Phosphoribosylglycinamide. ATP + 5-Phosphoribosylamine + Glycine <=> ADP + Orthophosphate + 5'-Phosphoribosylglycinamide (R04144, EC 6.3.4.13). Catalysed by phosphoribosylamine---glycine ligase: purD (HWN40_03115).
3. 5'-Phosphoribosylglycinamide => 5'-Phosphoribosyl-N-formylglycinamide. 10-Formyltetrahydrofolate + 5'-Phosphoribosylglycinamide <=> Tetrahydrofolate + 5'-Phosphoribosyl-N-formylglycinamide (R04325, EC 2.1.2.2). Catalysed by phosphoribosylglycinamide formyltransferase 1: HWN40_12990.
4. 5'-Phosphoribosyl-N-formylglycinamide => 2-(Formamido)-N1-(5'-phosphoribosyl)acetamidine. ATP + 5'-Phosphoribosyl-N-formylglycinamide + L-Glutamine + H2O <=> ADP + Orthophosphate + 2-(Formamido)-N1-(5'-phosphoribosyl)acetamidine + L-Glutamate (R04463, EC 6.3.5.3). Catalysed by phosphoribosylformylglycinamidine synthase subunit PurS: purS (HWN40_05470); phosphoribosylformylglycinamidine synthase subunit PurQ / glutaminase: purQ (HWN40_05475); phosphoribosylformylglycinamidine synthase subunit PurL: purL (HWN40_11815).
5. 2-(Formamido)-N1-(5'-phosphoribosyl)acetamidine => Aminoimidazole ribotide. ATP + 2-(Formamido)-N1-(5'-phosphoribosyl)acetamidine <=> ADP + Orthophosphate + Aminoimidazole ribotide (R04208, EC 6.3.3.1). Catalysed by phosphoribosylformylglycinamidine cyclo-ligase: HWN40_11330.
6. Aminoimidazole ribotide => 5-Carboxyamino-1-(5-phospho-D-ribosyl)imidazole. Reaction R07404.
7. 5-Carboxyamino-1-(5-phospho-D-ribosyl)imidazole <=> 1-(5-Phospho-D-ribosyl)-5-amino-4-imidazolecarboxylate (R07405, EC 5.4.99.18). Catalysed by 5-(carboxyamino)imidazole ribonucleotide mutase: HWN40_08830.
8. 1-(5-Phospho-D-ribosyl)-5-amino-4-imidazolecarboxylate <=> 1-(5'-Phosphoribosyl)-5-amino-4-(N-succinocarboxamide)-imidazole. ATP + 1-(5-Phospho-D-ribosyl)-5-amino-4-imidazolecarboxylate + L-Aspartate <=> ADP + Orthophosphate + 1-(5'-Phosphoribosyl)-5-amino-4-(N-succinocarboxamide)-imidazole (R04591, EC 6.3.2.6). Catalysed by phosphoribosylaminoimidazole-succinocarboxamide synthase: HWN40_11865.
9. 1-(5'-Phosphoribosyl)-5-amino-4-(N-succinocarboxamide)-imidazole <=> 1-(5'-Phosphoribosyl)-5-amino-4-imidazolecarboxamide. 1-(5'-Phosphoribosyl)-5-amino-4-(N-succinocarboxamide)-imidazole <=> Fumarate + 1-(5'-Phosphoribosyl)-5-amino-4-imidazolecarboxamide (R04559, EC 4.3.2.2). Catalysed by adenylosuccinate lyase: HWN40_03185.
10. 1-(5'-Phosphoribosyl)-5-amino-4-imidazolecarboxamide => 1-(5'-Phosphoribosyl)-5-formamido-4-imidazolecarboxamide. 10-Formyltetrahydrofolate + 1-(5'-Phosphoribosyl)-5-amino-4-imidazolecarboxamide <=> Tetrahydrofolate + 1-(5'-Phosphoribosyl)-5-formamido-4-imidazolecarboxamide (R04560, EC 2.1.2.3). Catalysed by phosphoribosylaminoimidazolecarboxamide formyltransferase / IMP cyclohydrolase: purH (HWN40_00665). Alternatively: Formate + ATP + 1-(5'-Phosphoribosyl)-5-amino-4-imidazolecarboxamide <=> ADP + Orthophosphate + 1-(5'-Phosphoribosyl)-5-formamido-4-imidazolecarboxamide (R06975, EC 6.3.4.23). Catalysed by 5-formaminoimidazole-4-carboxamide-1-(beta)-D-ribofuranosyl 5'-monophosphate synthetase: HWN40_03700, HWN40_12625.
11. 1-(5'-Phosphoribosyl)-5-formamido-4-imidazolecarboxamide <=> IMP. IMP + H2O <=> 1-(5'-Phosphoribosyl)-5-formamido-4-imidazolecarboxamide (R01127, EC 3.5.4.10). Catalysed by phosphoribosylaminoimidazolecarboxamide formyltransferase / IMP cyclohydrolase: purH.

[Guanine ribonucleotide biosynthesis, IMP => GDP,GTP (module M00050, partly present)]
1. IMP => Xanthosine 5'-phosphate. Reaction R01130.
2. Xanthosine 5'-phosphate => GMP. ATP + Xanthosine 5'-phosphate + Ammonia <=> AMP + Diphosphate + GMP (R01230, EC 6.3.5.2). Catalysed by GMP synthase (glutamine-hydrolysing): HWN40_01715, guaA (HWN40_01825). Alternatively: ATP + Xanthosine 5'-phosphate + L-Glutamine + H2O <=> AMP + Diphosphate + GMP + L-Glutamate (R01231, EC 6.3.5.2). Catalysed by GMP synthase (glutamine-hydrolysing): HWN40_01715, guaA.
3. GMP <=> GDP. Reaction R00332.
4. GDP <=> GTP. ATP + GDP <=> ADP + GTP (R00330, EC 2.7.4.6). Catalysed by nucleoside-diphosphate kinase: ndk.

[Guanine ribonucleotide degradation, GMP => Urate (module M00959, partly present)]
1. GMP => Guanosine. GMP + H2O <=> Guanosine + Orthophosphate (R01227, EC 3.1.3.5). Catalysed by 5'/3'-nucleotidase: surE (HWN40_10655).
2. Guanosine <=> Guanine. Reaction R02147.
3. Guanine => Xanthine. Guanine + H2O <=> Xanthine + Ammonia (R01676, EC 3.5.4.3). Catalysed by guanine deaminase: HWN40_05840.
4. Xanthine => Urate. Reaction R02103 or R02107.

[Further reactions]
IMP => Inosine. IMP + H2O <=> Inosine + Orthophosphate (R01126, EC 3.1.3.5). Catalysed by 5'/3'-nucleotidase: surE.
AMP => Adenosine. AMP + H2O <=> Adenosine + Orthophosphate (R00183, EC 3.1.3.5). Catalysed by 5'/3'-nucleotidase: surE.
D-Ribose 5-phosphate => 5-Phospho-alpha-D-ribose 1-diphosphate. ATP + D-Ribose 5-phosphate <=> AMP + 5-Phospho-alpha-D-ribose 1-diphosphate (R01049, EC 2.7.6.1). Catalysed by ribose-phosphate pyrophosphokinase: HWN40_00560.
1-(5'-Phosphoribosyl)-5-amino-4-imidazolecarboxamide <=> 5-Amino-4-imidazolecarboxyamide. 1-(5'-Phosphoribosyl)-5-amino-4-imidazolecarboxamide + Diphosphate <=> 5-Amino-4-imidazolecarboxyamide + 5-Phospho-alpha-D-ribose 1-diphosphate (R04378, EC 2.4.2.7). Catalysed by adenine phosphoribosyltransferase: HWN40_11650.
dAMP <=> dADP. ATP + dAMP <=> ADP + dADP (R01547, EC 2.7.4.3). Catalysed by adenylate kinase: HWN40_02965; adenylate kinase: HWN40_12035.
dADP <=> dATP. ATP + dADP <=> ADP + dATP (R01137, EC 2.7.4.6). Catalysed by nucleoside-diphosphate kinase: ndk.
dAMP <=> Deoxyadenosine. dAMP + H2O <=> Deoxyadenosine + Orthophosphate (R02088, EC 3.1.3.5). Catalysed by 5'/3'-nucleotidase: surE.
AMP <=> Adenine. AMP + Diphosphate <=> Adenine + 5-Phospho-alpha-D-ribose 1-diphosphate (R00190, EC 2.4.2.7). Catalysed by adenine phosphoribosyltransferase: HWN40_11650.
AMP => Adenine. AMP + Orthophosphate <=> Adenine + D-Ribose 1,5-bisphosphate (R10836, EC 2.4.2.57). Catalysed by AMP phosphorylase: HWN40_05870.
Inosine <=> IMP. ATP + Inosine <=> ADP + IMP (R01131, EC 2.7.1.73). Catalysed by nucleoside kinase: HWN40_07890.
Xanthosine 5'-phosphate => Xanthosine. Xanthosine 5'-phosphate + H2O <=> Xanthosine + Orthophosphate (R02719, EC 3.1.3.5). Catalysed by 5'/3'-nucleotidase: surE.
ATP => 3',5'-Cyclic AMP. ATP <=> 3',5'-Cyclic AMP + Diphosphate (R00089, EC 4.6.1.1). Catalysed by adenylate cyclase, class 2: cyaB (HWN40_00700).
ATP => dATP. ATP + Formate <=> dATP + CO2 + H2O (R11634, EC 1.1.98.6). Catalysed by ribonucleoside-triphosphate reductase (formate): nrdD (HWN40_11040), nrdD (HWN40_11110).
GMP <=> Guanosine. ATP + Guanosine <=> ADP + GMP (R01228, EC 2.7.1.73). Catalysed by nucleoside kinase: HWN40_07890.
dGDP <=> dGTP. ATP + dGDP <=> ADP + dGTP (R01857, EC 2.7.4.6). Catalysed by nucleoside-diphosphate kinase: ndk.
dGTP => dGMP. dGTP + H2O <=> dGMP + Diphosphate (R01855, EC 3.6.1.-). Catalysed by XTP/dITP diphosphohydrolase: HWN40_03615.
dGMP <=> Deoxyguanosine. dGMP + H2O <=> Deoxyguanosine + Orthophosphate (R01968, EC 3.1.3.5). Catalysed by 5'/3'-nucleotidase: surE.
N6-Succino-2-amino-2'-deoxyadenylate => dZMP. N6-Succino-2-amino-2'-deoxyadenylate <=> dZMP + Fumarate (R12851, EC 4.3.2.2). Catalysed by adenylosuccinate lyase: HWN40_03185.
dZDP => dZTP. dZDP + ATP <=> dZTP + ADP (R12853, EC 2.7.4.6). Catalysed by nucleoside-diphosphate kinase: ndk.
Guanosine 3'-diphosphate 5'-triphosphate <=> Guanosine 3',5'-bis(diphosphate). Guanosine 3'-diphosphate 5'-triphosphate + H2O <=> Guanosine 3',5'-bis(diphosphate) + Orthophosphate (R03409, EC 3.6.1.11, 3.6.1.40). Catalysed by exopolyphosphatase / guanosine-5'-triphosphate,3'-diphosphate pyrophosphatase: HWN40_03960.
GTP => 3',5'-Cyclic GMP. GTP <=> 3',5'-Cyclic GMP + Diphosphate (R00434, EC 4.6.1.1). Catalysed by adenylate cyclase, class 2: cyaB.
GTP => dGTP. GTP + Formate <=> dGTP + CO2 + H2O (R11633, EC 1.1.98.6). Catalysed by ribonucleoside-triphosphate reductase (formate): nrdD.
IDP <=> ITP. ATP + IDP <=> ADP + ITP (R00722, EC 2.7.4.6). Catalysed by nucleoside-diphosphate kinase: ndk.
ITP => IMP. ITP + H2O <=> IMP + Diphosphate (R00720, EC 3.6.1.66). Catalysed by XTP/dITP diphosphohydrolase: HWN40_03615.
alpha-D-Ribose 1-phosphate <=> D-Ribose 5-phosphate (R01057, EC 5.4.2.2). Catalysed by phosphomannomutase / phosphoglucomutase: glmM (HWN40_12185).
XTP => Xanthosine 5'-phosphate. XTP + H2O <=> Xanthosine 5'-phosphate + Diphosphate (R02720, EC 3.6.1.66). Catalysed by XTP/dITP diphosphohydrolase: HWN40_03615.
dIDP <=> dITP. ATP + dIDP <=> ADP + dITP (R03530, EC 2.7.4.6). Catalysed by nucleoside-diphosphate kinase: ndk.
dITP => 2'-Deoxyinosine 5'-phosphate. dITP + H2O <=> 2'-Deoxyinosine 5'-phosphate + Diphosphate (R03531, EC 3.6.1.66). Catalysed by XTP/dITP diphosphohydrolase: HWN40_03615.
3'-AMP => Adenosine. 3'-AMP + H2O <=> Adenosine + Orthophosphate (R01562, EC 3.1.3.6). Catalysed by 5'/3'-nucleotidase: surE.
Guanosine 3'-phosphate => Guanosine. Guanosine 3'-phosphate + H2O <=> Guanosine + Orthophosphate (R02148, EC 3.1.3.6). Catalysed by 5'/3'-nucleotidase: surE.
Sulfate => Adenylyl sulfate. ATP + Sulfate <=> Diphosphate + Adenylyl sulfate (R00529, EC 2.7.7.4). Catalysed by sulfate adenylyltransferase subunit 1: cysN (HWN40_06880); sulfate adenylyltransferase subunit 2: cysD (HWN40_06885).

[Modules complete in this genome]
Adenine ribonucleotide biosynthesis, IMP => ADP,ATP (M00049)
PRPP biosynthesis, ribose-5P => PRPP (M00005)
Pentose bisphosphate pathway (nucleoside degradation), archaea, nucleoside/NMP => 3-PGA/glycerone phosphate (M00968)
